Iron-sulfur cluster biosynthesis in Williopsis jadinii

Class: Cofactor biosynthesis. Proteins placed by automatic annotation (unreviewed entries).

Other members. Genes: CYBJADRAFT_166734 (A0A0H5C0R9)
